188915.3 (emmamglass/ProbioticsAndWomensHealth): Xylene degradation
Organism: Mycobacterium engbaekii
3 reactions and 3 genes.
The model file names no subsystems; reactions are grouped by the subsystem or pathway that their identifiers have in BiGG, VMH, KEGG or MetaCyc, so a group may be only a fragment of its pathway.
Identifiers like pna:Pnap_0614 are KEGG genes, often of other species, which seem to stand in for this genome's matching genes.

1. 4-Methylcatechol:oxygen 2,3-oxidoreductase(decyclizing) (rxn03607_c), EC 1.13.11.2
   4-Methylcatechol + O2 → 2-Hydroxy-5-methyl-cis,cis-muconic semialdehyde + H+  (cytosol)
   Genes: pna:Pnap_0614

2. 2-Hydroxy-5-methyl-cis,cis-muconic-semialdehyde formylhydrolase (rxn04096_c), EC 3.7.1.9
   H2O + 2-Hydroxy-5-methyl-cis,cis-muconic semialdehyde → 2-Hydroxy-cis-hex-2,4-dienoate + Formate + H+  (cytosol)
   Genes: mid:MIP_01280 or hch:HCH_03715

3. 3-Methylcatechol:oxygen 2,3-oxidoreductase(decyclizing) (rxn02861_c), EC 1.13.11.2
   3-Methylcatechol + O2 → 2-Hydroxy-6-oxo-hept-2,4-dienoate + H+  (cytosol)
   Genes: pna:Pnap_0614